Primary bile acid biosynthesis in Pandoraea sputorum
Subsystem of 93222.14 (emmamglass/ProbioticsAndWomensHealth), a genome-scale metabolic model of Pandoraea sputorum. It holds 6 reactions and 4 genes.
The model file names no subsystems; reactions are grouped by the subsystem or pathway that their identifiers have in BiGG, VMH, KEGG or MetaCyc, so a group may be only a fragment of its pathway.
Gene identifiers with a prefix, such as adp:NCTC12871_00060, appear to be sequence matches in KEGG and can belong to other species.

1. Glycochenodeoxycholate amidohydrolase, EC 3.5.1.24
   Glycochenodeoxycholate + H2O <-> Chenodiol + Glycine  (cytosol)
   Genes: adp:NCTC12871_00060

2. Glycocholate amidohydrolase, EC 3.5.1.24
   Glycocholate + H2O <-> Cholate + Glycine  (cytosol)
   Genes: adp:NCTC12871_00060

3. Taurocholate amidohydrolase, EC 3.5.1.24
   Taurocholate + H2O <-> Taurine + Cholate  (cytosol)
   Genes: adp:NCTC12871_00060

4. chenodeoxycholoyltaurine amidohydrolase, EC 3.5.1.24, 3.5.1.74
   Taurochenodeoxycholate + H2O <-> Taurine + Chenodiol  (cytosol)
   Genes: adp:NCTC12871_00060

5. 3alpha,7alpha-dihydroxy-5beta-cholestanoyl-CoA 25-epimerase, EC 5.1.99.4
   (25R)-3alpha,7alpha-Dihydroxy-5beta-cholestanoyl-CoA <-> (25S)-3alpha,7alpha-Dihydroxy-5beta-cholestanoyl-CoA  (cytosol)
   Genes: pspu:NA29_19740 or rmr:Rmar_2199 or aoz:HUE56_20150

6. 3alpha,7alpha,12alpha-trihydroxy-5beta-cholestan-26-oyl-CoA25-epimerase, EC 5.1.99.4
   (25R)-3alpha,7alpha,12alpha-Trihydroxy-5beta-cholestan-26-oyl-CoA <-> (25S)-3alpha,7alpha,12alpha-Trihydroxy-5beta-cholestan-26-oyl-CoA  (cytosol)
   Genes: pspu:NA29_19740 or rmr:Rmar_2199 or aoz:HUE56_20150